# Xanthine Dehydrogenase Deficiency (Xanthinuria) (SMP0120717, PW121976)

Organism: Rattus norvegicus
Category: Metabolite Pathway / Disease
Propagated by homology from SMP0000220

## Summary
The rare genetic disorder, Xanthinuria (also referred to as xanthine oxidase deficiency) results from a deficiency of the enzyme xanthine oxidase. This enzyme deficiency causes the accumulation of: xanthine in the plasma, uric acid in serum or hypoxanthine, uric acid and xanthine in the urine. The disorder has symptoms including arthralgia, hematuria, mental retardation, stomatisis, and urolithiasis.

## Reactions and transport
1. Adenosine triphosphate + Guanosine diphosphate <=> Adenosine diphosphate + Guanosine triphosphate; enzyme: Nucleoside diphosphate kinase 6 (Nme6); EC 2.7.4.6; in Cytoplasm
2. Guanosine triphosphate + Water => Guanosine diphosphate + Phosphate; enzyme: Ectonucleoside triphosphate diphosphohydrolase 8 (Entpd8); EC 3.6.1.5; in Cell Membrane
3. Adenosine monophosphate + Adenosine triphosphate => 2 Adenosine diphosphate; enzyme: Adenylate kinase isoenzyme 1 (Ak1); in Cytoplasm
4. Water + Diguanosine tetraphosphate => Guanosine monophosphate + Guanosine triphosphate; enzyme: Bis(5'-nucleosyl)-tetraphosphatase [asymmetrical] (Nudt2); EC 3.6.1.17; in Cytoplasm
5. Guanosine monophosphate + Adenosine triphosphate <=> Adenosine diphosphate + Guanosine diphosphate; enzyme: Guanylate kinase 1, isoform CRA_b (Guk1); EC 2.7.4.8; in Cytoplasm
6. Guanosine monophosphate + Pyrophosphate <=> Phosphoribosyl pyrophosphate + Guanine; enzyme: Adenine phosphoribosyltransferase (Aprt), Hypoxanthine-guanine phosphoribosyltransferase (Hprt1); EC 2.4.2.7; in Cytoplasm
7. Water + Guanine => Ammonia + Xanthine; enzyme: Guanine deaminase (Gda); EC 3.5.4.3; in Cytoplasm
8. Xanthine + Water + NAD => NADH + Uric acid; enzyme: Xanthine dehydrogenase/oxidase (Xdh); in Peroxisome
9. Guanosine monophosphate + Water => Guanosine + Phosphoric acid; enzyme: Cytosolic purine 5'-nucleotidase (Nt5dc2); EC 3.1.3.5; in Cytoplasm
10. Guanosine + Phosphate <=> Ribose 1-phosphate + Guanine; enzyme: Purine nucleoside phosphorylase (Pnp); EC 2.4.2.1; in Cytoplasm
11. Water + Guanosine diphosphate => Phosphate + Guanosine monophosphate; enzyme: Ectonucleoside triphosphate diphosphohydrolase 5 (Entpd5); in Endoplasmic Reticulum Membrane
12. Adenosine diphosphate ribose + Water => Adenosine monophosphate + D-Ribose 5-phosphate; enzyme: ADP-sugar pyrophosphatase (Nudt5); in Cytoplasm
13. Adenosine triphosphate + D-Ribose 5-phosphate <=> Adenosine monophosphate + Phosphoribosyl pyrophosphate; enzyme: Ribose-phosphate pyrophosphokinase 3 (Prps1); EC 2.7.6.1; in Cytoplasm
14. Glycine + 5-Phosphoribosylamine + Adenosine triphosphate => Adenosine diphosphate + Phosphate + Glycineamideribotide; enzyme: Trifunctional purine biosynthetic protein adenosine-3 (Gart); in Cytoplasm
15. 10-Formyltetrahydrofolate + Glycineamideribotide => 5'-Phosphoribosyl-N-formylglycinamide + Tetrahydrofolic acid; enzyme: Trifunctional purine biosynthetic protein adenosine-3 (Gart); in Cytoplasm
16. 5-amino-1-(5-phospho-D-ribosyl)imidazole-4-carboxylate <=> 5-Aminoimidazole ribonucleotide + Carbon dioxide; enzyme: Multifunctional protein ADE2 (Paics); in Cytoplasm
17. L-Aspartic acid + 5-amino-1-(5-phospho-D-ribosyl)imidazole-4-carboxylate + Adenosine triphosphate <=> SAICAR + Adenosine diphosphate + Phosphoric acid; enzyme: Multifunctional protein ADE2 (Paics); in Cytoplasm
18. SAICAR <=> Fumaric acid + AICAR; enzyme: Adenylosuccinate lyase (Adsl); EC 4.3.2.2; in Cytoplasm
19. AICAR + 10-Formyltetrahydrofolate <=> Tetrahydrofolic acid + Phosphoribosyl formamidocarboxamide; enzyme: Bifunctional purine biosynthesis protein PURH (Atic); in Cytoplasm
20. AICAR + Pyrophosphate <=> 5-Aminoimidazole-4-carboxamide + Phosphoribosyl pyrophosphate; enzyme: Adenine phosphoribosyltransferase (Aprt); EC 2.4.2.7; in Cytoplasm
21. Water + Guanosine triphosphate => Guanosine monophosphate + Pyrophosphate; enzyme: Inosine triphosphate pyrophosphatase (Itpa); EC 3.6.1.19; in Cytoplasm
22. Adenosine monophosphate + Water <=> Inosinic acid + Ammonia; enzyme: AMP deaminase 1 (Ampd1); EC 3.5.4.6; in Cytoplasm
23. Inosinic acid + Water <=> Phosphoribosyl formamidocarboxamide; enzyme: Bifunctional purine biosynthesis protein PURH (Atic); in Cytoplasm
24. Inosinic acid + Water + NAD => NADH + Xanthylic acid; enzyme: Inosine-5'-monophosphate dehydrogenase 1 (Impdh1); EC 1.1.1.205; in Cytoplasm
25. Adenosine triphosphate + Ammonia + Xanthylic acid => Adenosine monophosphate + Guanosine monophosphate + Pyrophosphate; enzyme: GMP synthase [glutamine-hydrolyzing] (Gmps); EC 6.3.5.2; in Cytoplasm
26. Water + Xanthylic acid => Xanthosine + Phosphate; enzyme: Cytosolic purine 5'-nucleotidase (Nt5dc2); EC 3.1.3.5; in Cytoplasm
27. Xanthosine + Phosphate <=> Ribose 1-phosphate + Xanthine; enzyme: Purine nucleoside phosphorylase (Pnp); EC 2.4.2.1; in Cytoplasm
28. Xanthylic acid + Pyrophosphate <=> Phosphoribosyl pyrophosphate + Xanthine; enzyme: Hypoxanthine-guanine phosphoribosyltransferase (Hprt1); EC 2.4.2.8; in Cytoplasm
29. Inosinic acid + Ammonia + NADP <=> Guanosine monophosphate + NADPH; enzyme: GMP reductase 1 (Gmpr); EC 1.7.1.7; in Cytoplasm
30. Inosinic acid + Water => Inosine + Phosphate; enzyme: Cytosolic purine 5'-nucleotidase (Nt5dc2); EC 3.1.3.5; in Cytoplasm
31. Inosine + Phosphate <=> Ribose 1-phosphate + Hypoxanthine; enzyme: Purine nucleoside phosphorylase (Pnp); EC 2.4.2.1; in Cytoplasm
32. Hypoxanthine + Oxygen + Water => Xanthine + Hydrogen peroxide; enzyme: Xanthine dehydrogenase/oxidase (Xdh); in Peroxisome
33. Inosinic acid + Pyrophosphate <=> Hypoxanthine + Phosphoribosyl pyrophosphate; enzyme: Hypoxanthine-guanine phosphoribosyltransferase (Hprt1); EC 2.4.2.8; in Cytoplasm
34. L-Aspartic acid + Inosinic acid + Guanosine triphosphate <=> Adenylsuccinic acid + Phosphate + Guanosine diphosphate; enzyme: Adenylosuccinate synthetase isozyme 2 (Adss2); EC 6.3.4.4; in Cytoplasm
35. Adenylsuccinic acid <=> Fumaric acid + Adenosine monophosphate; enzyme: Adenylosuccinate lyase (Adsl); EC 4.3.2.2; in Cytoplasm
36. Water + Adenosine => Inosine + Ammonia; enzyme: Adenosine deaminase (Ada); EC 3.5.4.4; in Cytoplasm
37. Adenosine + Phosphate <=> Ribose 1-phosphate + Adenine; enzyme: Purine nucleoside phosphorylase (Pnp); EC 2.4.2.1; in Cytoplasm
38. Adenosine monophosphate + Pyrophosphate <=> Phosphoribosyl pyrophosphate + Adenine; enzyme: Adenine phosphoribosyltransferase (Aprt); EC 2.4.2.7; in Cytoplasm
39. Water + Adenosine diphosphate <=> Adenosine monophosphate + Phosphoric acid; enzyme: Ectonucleoside triphosphate diphosphohydrolase 5 (Entpd5); in Endoplasmic Reticulum Membrane
40. Adenosine triphosphate + Water => Adenosine diphosphate + Phosphoric acid; enzyme: ATPase family AAA domain-containing protein 1 (Atad1); EC 3.6.1.3; in Peroxisome
41. Adenosine triphosphate => cAMP + Pyrophosphate; in Cytoplasm
42. Water + cAMP => Adenosine monophosphate; enzyme: cAMP-specific 3',5'-cyclic phosphodiesterase 4D (Pde4d); EC 3.1.4.53; in Cytoplasm
43. Deoxyadenosine monophosphate + Adenosine triphosphate <=> Adenosine diphosphate + dADP; enzyme: Adenylate kinase isoenzyme 1 (Ak1); in Cytoplasm
44. Adenosine triphosphate + dADP <=> Deoxyadenosine triphosphate + Adenosine diphosphate; enzyme: Nucleoside diphosphate kinase 6 (Nme6); EC 2.7.4.6; in Cytoplasm
45. dADP + Thioredoxin (Txn1) + Water <=> Adenosine diphosphate + Thioredoxin (Txn1); enzyme: Ribonucleoside-diphosphate reductase 1 (Rrm1, Rrm2); EC 1.17.4.1; in Cytosol
46. dADP + Phosphate => Deoxyadenosine triphosphate + Water; enzyme: Ectonucleoside triphosphate diphosphohydrolase 5 (Entpd5); in Endoplasmic Reticulum
47. Deoxyadenosine monophosphate + Water <=> Deoxyadenosine + Phosphoric acid; enzyme: Cytosolic purine 5'-nucleotidase (Nt5dc2); EC 3.1.3.5; in Cytoplasm
48. Deoxyadenosine + Phosphate <=> Deoxyribose 1-phosphate + Adenine; enzyme: Purine nucleoside phosphorylase (Pnp); EC 2.4.2.1; in Cytoplasm
49. Deoxyadenosine + Water <=> Deoxyinosine + Ammonia; enzyme: Adenosine deaminase (Ada); EC 3.5.4.4; in Cytoplasm
50. Deoxyinosine + Phosphate <=> Deoxyribose 1-phosphate + Hypoxanthine; enzyme: Purine nucleoside phosphorylase (Pnp); EC 2.4.2.1; in Cytoplasm
51. Guanosine triphosphate => Guanosine 2',3'-cyclic phosphate + Pyrophosphate; enzyme: Guanylate cyclase (Gucy1b1, Gucy1a2); EC 4.6.1.2; in Cytoplasm
52. Water + Guanosine 2',3'-cyclic phosphate => Guanosine monophosphate; enzyme: cAMP and cAMP-inhibited cGMP 3',5'-cyclic phosphodiesterase 10A (Pde10a); in Cytoplasm
53. dGDP + Thioredoxin (Txn1) + Water <=> Guanosine diphosphate + Thioredoxin (Txn1); enzyme: Ribonucleoside-diphosphate reductase 1 (Rrm1, Rrm2); EC 1.17.4.1; in Cytosol
54. Water + Adenosine triphosphate + 5'-Phosphoribosyl-N-formylglycinamide + L-Glutamine => L-Glutamic acid + Adenosine diphosphate + Phosphoric acid + Phosphoribosylformylglycineamidine; enzyme: Phosphoribosylformylglycinamidine synthase; EC 6.3.5.3; in Cytoplasm
55. 5-Phosphoribosylamine + L-Glutamic acid + Pyrophosphate <=> Water + Phosphoribosyl pyrophosphate + L-Glutamine; enzyme: Amidophosphoribosyltransferase (Ppat); EC 2.4.2.14; in Cytoplasm
56. Adenosine triphosphate + Phosphoribosylformylglycineamidine => Phosphate + Adenosine diphosphate + 5-Aminoimidazole ribonucleotide; enzyme: Trifunctional purine biosynthetic protein adenosine-3 (Gart); in Cytosol
57. Adenosine triphosphate + dGDP => dGTP + Adenosine diphosphate; enzyme: Nucleoside diphosphate kinase 6 (Nme6); EC 2.7.4.6; in Cytoplasm
58. 2'-Deoxyguanosine 5'-monophosphate + Adenosine triphosphate <=> Adenosine diphosphate + dGDP; enzyme: Guanylate kinase 1, isoform CRA_b (Guk1); EC 2.7.4.8; in Cytoplasm
59. 2'-Deoxyguanosine 5'-monophosphate + Water <=> Deoxyguanosine + Phosphate; enzyme: Cytosolic purine 5'-nucleotidase (Nt5dc2); EC 3.1.3.5; in Cytoplasm
60. Adenosine triphosphate + Deoxyguanosine <=> Adenosine diphosphate + 2'-Deoxyguanosine 5'-monophosphate; enzyme: Deoxyguanosine kinase (Dck); EC 2.7.1.113; in Mitochondrion
61. Deoxyguanosine + Phosphate <=> Deoxyribose 1-phosphate + Guanine; enzyme: Purine nucleoside phosphorylase (Pnp); EC 2.4.2.1; in Cytoplasm
62. IDP + Water => Inosinic acid + Phosphate; enzyme: Ectonucleoside triphosphate diphosphohydrolase 8 (Entpd8); EC 3.6.1.5; in Cytoplasm
63. Water + Inosine triphosphate => Inosinic acid + Pyrophosphate; enzyme: Inosine triphosphate pyrophosphatase (Itpa); EC 3.6.1.19; in Cytoplasm
64. IDP + Adenosine triphosphate <=> Inosine triphosphate + Adenosine diphosphate; enzyme: Nucleoside diphosphate kinase 6 (Nme6); EC 2.7.4.6; in Cytoplasm
65. Water + Inosine triphosphate => IDP + Phosphate; enzyme: Ectonucleoside triphosphate diphosphohydrolase 8 (Entpd8); EC 3.6.1.5; in Cytoplasm

## Linked pathways
Pentose Phosphate Pathway (SMP0000031) via Phosphoribosyl pyrophosphate

## Proteins
Ectonucleoside triphosphate diphosphohydrolase 8 (Entpd8, Q5DRK1); Guanylate kinase 1, isoform CRA_b (Guk1, Q71RR7); 5'-nucleotidase domain-containing protein 2 (Nt5dc2, Q5M7U9); Deoxycytidine kinase (Dck, P48769); Adenine phosphoribosyltransferase (Aprt, P36972); Purine nucleoside phosphorylase (Pnp, A6KEC5); Hypoxanthine-guanine phosphoribosyltransferase (Hprt1, Q62926); Guanine deaminase (Gda, Q9WTT6); ADP-sugar pyrophosphatase (Nudt5, Q6AY63); Bis(5'-nucleosyl)-tetraphosphatase [asymmetrical] (Nudt2, Q6PEC0); Ectonucleoside triphosphate diphosphohydrolase 5 (Entpd5, Q6P6S9); Nucleoside diphosphate kinase 6 (Nme6, O88426); GMP synthase [glutamine-hydrolyzing] (Gmps, Q4V7C6); Amidophosphoribosyltransferase (Ppat, P35433); Thioredoxin (Txn1, P11232); Ribonucleoside-diphosphate reductase (Rrm1, Q5U2Q5); Ribonucleoside-diphosphate reductase subunit M2 (Rrm2, Q4KLN6); Adenylosuccinate synthetase isozyme 2 (Adss2, D4AEP0); AMP deaminase 1 (Ampd1, Q6LDJ4); ATPase family AAA domain-containing protein 1 (Atad1, B3STU2); Adenosine deaminase (Ada, Q920P6); Adenylate kinase isoenzyme 1 (Ak1, Q9JJN3); cAMP-specific 3',5'-cyclic phosphodiesterase 4D (Pde4d, Q8CG06); Xanthine dehydrogenase/oxidase (Xdh, Q63157); Guanylate cyclase soluble subunit alpha-2 (Gucy1a2, Q54A43); Guanylate cyclase soluble subunit beta-1 (Gucy1b1, Q8CH88); cAMP and cAMP-inhibited cGMP 3',5'-cyclic phosphodiesterase 10A (Pde10a, Q9QYJ5); Ribose-phosphate pyrophosphokinase 1 (Prps1, Q5M8A4); Phosphoribosylformylglycinamidine synthase; Multifunctional protein ADE2 (Paics, P51583); Trifunctional purine biosynthetic protein adenosine-3 (Gart, G3V918); Inosine triphosphate pyrophosphatase (Itpa, D3ZW55); Bifunctional purine biosynthesis protein PURH (Atic, Q6IN16); GMP reductase 1 (Gmpr, Q9Z244); Inosine-5'-monophosphate dehydrogenase 1 (Impdh1, D3ZLZ7); Adenylosuccinate lyase (Adsl, D3ZW08)

## Metabolites
10-Formyltetrahydrofolate; 2'-Deoxyguanosine 5'-monophosphate; 5'-Phosphoribosyl-N-formylglycinamide; 5-Aminoimidazole ribonucleotide; 5-Aminoimidazole-4-carboxamide; 5-Phosphoribosylamine; 5-amino-1-(5-phospho-D-ribosyl)imidazole-4-carboxylate; AICAR; Adenine; Adenosine; Adenosine diphosphate; Adenosine diphosphate ribose; Adenosine monophosphate; Adenosine triphosphate; Adenylsuccinic acid; Ammonia; Carbon dioxide; D-Ribose 5-phosphate; Deoxyadenosine; Deoxyadenosine monophosphate; Deoxyadenosine triphosphate; Deoxyguanosine; Deoxyinosine; Deoxyribose 1-phosphate; Diguanosine tetraphosphate; Fumaric acid; Glycine; Glycineamideribotide; Guanine; Guanosine; Guanosine 2',3'-cyclic phosphate; Guanosine diphosphate; Guanosine monophosphate; Guanosine triphosphate; Hydrogen peroxide; Hypoxanthine; IDP; Inosine; Inosine triphosphate; Inosinic acid; L-Aspartic acid; L-Glutamic acid; L-Glutamine; NAD; NADH; NADP; NADPH; Oxygen; Phosphate; Phosphoribosyl formamidocarboxamide; Phosphoribosyl pyrophosphate; Phosphoribosylformylglycineamidine; Phosphoric acid; Pyrophosphate; Ribose 1-phosphate; SAICAR; Tetrahydrofolic acid; Uric acid; Water; Xanthine; Xanthosine; Xanthylic acid; cAMP; dADP; dGDP; dGTP

## References
PMID 13176819, PMID 15489334, PMID 10453732, PMID 17095758, PMID 15632090, PMID 15326124, PMID 7821805, PMID 22673903, PMID 8112572, PMID 19343716, PMID 1783384, PMID 1781355, PMID 1373820, PMID 2822704, PMID 2555779, PMID 2154494